Organism: Inmirania thermothiophila. Proteins placed by automatic annotation (unreviewed entries).

Sub-pathway: AMP from ADP
Step 1 of 1: adenylate kinase (EC 2.7.4.3). Genes: adk (EDC57_1640, A0A3N1Y0S8), adk (EDC57_0674, A0A3N1Y7N7)
  AMP + ATP = 2 ADP [RHEA:12973]

Sub-pathway: AMP from adenine
Step 1 of 1: adenine phosphoribosyltransferase (EC 2.4.2.7). Genes: apt (EDC57_1864, A0A3N1Y2B4)
  AMP + diphosphate = 5-phospho-alpha-D-ribose 1-diphosphate + adenine [RHEA:16609]

Pathway: AMP biosynthesis via salvage pathway (purine metabolism) in Inmirania thermothiophila.
